Amino Acid Metabolism in Paracoccus aminophilus JCM 7686
Subsystem of EMBL GEMs Paracoccus aminophilus JCM 7686, a genome-scale metabolic model of Paracoccus aminophilus JCM 7686. It holds 6 reactions and 6 genes.
The model file names no subsystems; reactions are grouped by the subsystem or pathway that their identifiers have in BiGG, VMH, KEGG or MetaCyc, so a group may be only a fragment of its pathway.

- L-Alanine + H2O + NAD+ => H+ + NADH + Ammonium + Pyruvate in the cytosol. L-alanine dehydrogenase (EC 1.4.1.1), encoded by WP_020949167.1.
- L-Aspartate 4-semialdehyde + H+ + NADPH + Putrescine => H2O + NADP+ + Carboxyspermidine in the cytosol. Carboxyspermidine dehydrogenase (EC 1.5.1.43), encoded by WP_020951532.1.
- H+ + Carboxyspermidine => CO2 + Spermidine in the cytosol. Carboxynorspermidine decarboxylase (EC 4.1.1.96), encoded by WP_020951531.1.
- L-Glutamate 5-semialdehyde + H2O + NAD+ => L-Glutamate + 2 H+ + NADH in the cytosol. PUTA3 (EC 1.2.1.88), encoded by WP_020949888.1.
- N2-Acetyl-L-ornithine + L-Glutamate <=> N-Acetyl-L-glutamate + Ornithine in the cytosol. Ornithine transacetylase (EC 2.3.1.35), encoded by WP_020951234.1 or WP_020951672.1.
- L-Homoserine + O-Phospho-L-serine => O-Phospho-L-homoserine + L-Serine in the cytosol. Phosphoserine:homoserine phosphotransferase, no gene assigned.

Genes: WP_020949167.1, WP_020951531.1, WP_020951532.1, WP_020951234.1, WP_020951672.1, WP_020949888.1